EMBL GEMs Robiginitalea myxolifaciens DSM 21019: Transport
Organism: Robiginitalea myxolifaciens DSM 21019
49 reactions and 26 genes.
The model file names no subsystems; reactions are grouped by the subsystem or pathway that their identifiers have in BiGG, VMH, KEGG or MetaCyc, so a group may be only a fragment of its pathway.

1. 2 Phosphoglycolate transport inout via proton symport (2PGLYCt6)
   H+ [extracellular space] + 2-Phosphoglycolate [extracellular space] <=> 2-Phosphoglycolate [cytosol] + H+ [cytosol]

2. L arabinitol transport via passive diffusion (ABTt_1)
   L Arabinitol [extracellular space] <=> L Arabinitol [cytosol]

3. Adenosine transport in via proton symport (ADNt2)
   Adenosine [extracellular space] + H+ [extracellular space] => Adenosine [cytosol] + H+ [cytosol]
   Genes: WP_092980470.1

4. L-arabinose transport via ABC system (ARBabc), EC 3.6.3.17
   ATP [cytosol] + H2O [cytosol] + L-Arabinose [extracellular space] => ADP [cytosol] + L-Arabinose [cytosol] + H+ [cytosol] + Phosphate [cytosol]

5. L-arabinose transport via proton symport (ARBt2r)
   L-Arabinose [extracellular space] + H+ [extracellular space] <=> L-Arabinose [cytosol] + H+ [cytosol]
   Genes: WP_092980708.1 or WP_092981951.1

6. Cadmium transport out via ABC system (CD2abc1), EC 3.6.3.46
   ATP [cytosol] + Cadmium [cytosol] + H2O [cytosol] => ADP [cytosol] + H+ [cytosol] + Phosphate [cytosol] + Cadmium [extracellular space]
   Genes: WP_092980801.1

7. Cadminum transport out via antiport (CD2t4)
   Cadmium [cytosol] + H+ [extracellular space] + Potassium [extracellular space] => H+ [cytosol] + Potassium [cytosol] + Cadmium [extracellular space]
   Genes: WP_092981423.1

8. Citrate transport in via Ni complex (CITt12)
   Citrate [extracellular space] + H+ [extracellular space] + Nickel [extracellular space] => Citrate [cytosol] + H+ [cytosol] + Nickel [cytosol]

9. Citrate transport in via Ca complex (CITt14)
   Calcium [extracellular space] + Citrate [extracellular space] + H+ [extracellular space] => Calcium [cytosol] + Citrate [cytosol] + H+ [cytosol]

10. Cobalt (Co+2) transport via diffusion (extracellular to cytoplasm) (COBALTt5)
   Co2+ [cytosol] <=> Co2+ [extracellular space]
   Genes: WP_092982317.1

11. Copper export via ATPase (Cut1), EC 3.6.3.4
   ATP [cytosol] + Cu2+ [cytosol] + H2O [cytosol] => ADP [cytosol] + H+ [cytosol] + Phosphate [cytosol] + Cu2+ [extracellular space]
   Genes: WP_092980797.1

12. Cytidine transport in via proton symport (CYTDt2)
   Cytidine [extracellular space] + H+ [extracellular space] => Cytidine [cytosol] + H+ [cytosol]
   Genes: WP_092980470.1

13. D-alanine transport via proton symport (DALAt2r)
   D-Alanine [extracellular space] + H+ [extracellular space] <=> D-Alanine [cytosol] + H+ [cytosol]
   Genes: WP_092980149.1 or WP_092981954.1

14. D-serine transport via proton symport (DSERt2)
   H+ [extracellular space] + D-Serine [extracellular space] <=> H+ [cytosol] + D-Serine [cytosol]
   Genes: WP_092981954.1

15. Iron (II) transport via ABC system (FE2abc)
   ATP [cytosol] + H2O [cytosol] + Fe2+ [extracellular space] => ADP [cytosol] + Fe2+ [cytosol] + H+ [cytosol] + Phosphate [cytosol]
   Genes: WP_092981024.1 or WP_092982123.1

16. Iron  III  dicitrate transport via ABC system (FEDCabc)
   ATP [cytosol] + H2O [cytosol] + 2 Citrate [extracellular space] + Fe3+ [extracellular space] => ADP [cytosol] + 2 Citrate [cytosol] + Fe3+ [cytosol] + H+ [cytosol] + Phosphate [cytosol]
   Genes: WP_092982815.1

17. D-fructose transport in via proton symport (periplasm) (FRUt3)
   D-Fructose [periplasm] + H+ [periplasm] => D-Fructose [cytosol] + H+ [cytosol]
   Genes: WP_092982992.1

18. D galactose transport in via proton symport (GALt2)
   D-Galactose [extracellular space] + H+ [extracellular space] => D-Galactose [cytosol] + H+ [cytosol]
   Genes: WP_092980708.1

19. Galactitol transport via PEP:Pyr PTS (GALTpts)
   Phosphoenolpyruvate [cytosol] + Galactitol [extracellular space] => Galactitol 1-phosphate [cytosol] + Pyruvate [cytosol]

20. D-gluconate transport via proton symport, reversible (GLCNt2r)
   D-Gluconate [extracellular space] + H+ [extracellular space] <=> D-Gluconate [cytosol] + H+ [cytosol]
   Genes: WP_092981819.1

21. D-glucuronate transport via proton symport, reversible (GLCURt2r)
   D-Glucuronate [extracellular space] + H+ [extracellular space] <=> D-Glucuronate [cytosol] + H+ [cytosol]

22. L glutamate transport via proton symport  reversible (GLUt2r)
   L-Glutamate [extracellular space] + H+ [extracellular space] <=> L-Glutamate [cytosol] + H+ [cytosol]
   Genes: WP_092982396.1

23. Na+/glutamate symport (GLUt4)
   L-Glutamate [extracellular space] + Sodium [extracellular space] => L-Glutamate [cytosol] + Sodium [cytosol]
   Genes: WP_092982396.1

24. Glycogen transport in (GLYCOGENt)
   Glycogen [extracellular space] => Glycogen [cytosol]

25. Glycerol transport via uniport (facilitated diffusion) (GLYCt1)
   Glycerol [extracellular space] => Glycerol [cytosol]
   Genes: WP_092981841.1

26. Hexadecanoate transport via proton symport (HDCAt2pp)
   H+ [periplasm] + Hexadecanoate (n-C16:0) [periplasm] => H+ [cytosol] + Hexadecanoate (n-C16:0) [cytosol]
   Genes: WP_092982143.1

27. L isoleucine reversible transport via proton symport (ILEt2r)
   H+ [extracellular space] + L-Isoleucine [extracellular space] <=> H+ [cytosol] + L-Isoleucine [cytosol]
   Genes: WP_092982077.1

28. Inositol transport in via proton symport (INSTt2)
   H+ [extracellular space] + Myo-Inositol [extracellular space] <=> H+ [cytosol] + Myo-Inositol [cytosol]

29. Potassium transport via uniport (facilitated diffusion) (Kt1)
   Potassium [extracellular space] => Potassium [cytosol]
   Genes: WP_092982591.1

30. L leucine reversible transport via proton symport (LEUt2r)
   H+ [extracellular space] + L-Leucine [extracellular space] <=> H+ [cytosol] + L-Leucine [cytosol]
   Genes: WP_092982077.1

31. L-leucine transport in via sodium symport (LEUt4rpp)
   L-Leucine [periplasm] + Sodium [periplasm] <=> L-Leucine [cytosol] + Sodium [cytosol]
   Genes: WP_092982077.1

32. Malate HNa lactate antiporter (MALt10)
   L-Lactate [cytosol] + Sodium [cytosol] + 2 H+ [extracellular space] + L-Malate [extracellular space] => 2 H+ [cytosol] + L-Malate [cytosol] + L-Lactate [extracellular space] + Sodium [extracellular space]
   Genes: WP_092982454.1

33. Maltose transport via ABC system (MALTabc), EC 3.6.3.19
   ATP [cytosol] + H2O [cytosol] + Maltose [extracellular space] => ADP [cytosol] + H+ [cytosol] + Maltose [cytosol] + Phosphate [cytosol]

34. Magnesium transport in/out via permease (no H+) (MGt5)
   Magnesium [extracellular space] => Magnesium [cytosol]
   Genes: WP_092980887.1 or WP_092982317.1

35. Manganese transport in via proton symport (MNt2)
   H+ [extracellular space] + Mn2+ [extracellular space] => H+ [cytosol] + Mn2+ [cytosol]
   Genes: WP_092982442.1

36. Ammonia ireversible transport (periplasm) (NH4tpp_1)
   H+ [periplasm] + Ammonium [periplasm] => H+ [cytosol] + Ammonium [cytosol]
   Genes: WP_092982849.1

37. O-antigen unit (O5) translocase (OAO5t3pp)
   H+ [periplasm] + Undecaprenyl diphosphate galactose-rhamnose-mannose-abequose-acetyl [cytosol] => H+ [cytosol] + Undecaprenyl diphosphate galactose-rhamnose-mannose-abequose-acetyl [periplasm]

38. O-antigen unit (O5) translocase (OAO5t3ex)
   Undecaprenyl diphosphate galactose-rhamnose-mannose-abequose-acetyl [periplasm] => Undecaprenyl diphosphate galactose-rhamnose-mannose-abequose-acetyl [extracellular space]

39. Octadecanoate transport via proton symport (OCDCAt2pp)
   H+ [periplasm] + Octadecanoate (n-C18:0) [periplasm] => H+ [cytosol] + Octadecanoate (n-C18:0) [cytosol]

40. Pdima translocase (PDIMAT)
   Phthiocerol dimycocerosate A (Mtb) [cytosol] => Phthiocerol dimycocerosate A (Mtb) [extracellular space]

41. Sulfate transport in via proton symport (SO4t2)
   H+ [extracellular space] + Sulfate [extracellular space] => H+ [cytosol] + Sulfate [cytosol]
   Genes: WP_092981470.1 or WP_092982892.1

42. Spermidine transport via ABC system (SPMDabc), EC 3.6.3.31
   ATP [cytosol] + H2O [cytosol] + Spermidine [extracellular space] => ADP [cytosol] + H+ [cytosol] + Phosphate [cytosol] + Spermidine [cytosol]

43. Sulfur diffusion (St)
   Sulfur [extracellular space] <=> Sulfur [cytosol]
   Genes: none (spontaneous)

44. Thymidine transport in via proton symport (THMDt2)
   H+ [extracellular space] + Thymidine [extracellular space] => H+ [cytosol] + Thymidine [cytosol]
   Genes: WP_092980470.1

45. Thymine transport inout via proton symport (THMt6)
   H+ [extracellular space] + Thymine [extracellular space] <=> H+ [cytosol] + Thymine [cytosol]

46. Trehalose transport via PEP:Pyr PTS (TREpts), EC 2.7.1.69
   Phosphoenolpyruvate [cytosol] + Trehalose [extracellular space] => Pyruvate [cytosol] + Alpha,alpha'-Trehalose 6-phosphate [cytosol]

47. L valine reversible transport via proton symport (VALt2r)
   H+ [extracellular space] + L-Valine [extracellular space] <=> H+ [cytosol] + L-Valine [cytosol]
   Genes: WP_092982077.1

48. D-xylose transport in via proton symport (XYLt2)
   H+ [extracellular space] + D-Xylose [extracellular space] => H+ [cytosol] + D-Xylose [cytosol]
   Genes: WP_092980708.1 or WP_092981082.1

49. Zinc transport out via antiport (ZN2t4)
   Zinc [cytosol] + H+ [extracellular space] + Potassium [extracellular space] => H+ [cytosol] + Potassium [cytosol] + Zinc [extracellular space]
   Genes: WP_092981423.1

Genes: WP_092980470.1, WP_092980708.1, WP_092981951.1, WP_092980801.1, WP_092981423.1, WP_092982317.1, WP_092980797.1, WP_092980149.1, WP_092981954.1, WP_092981024.1, WP_092982123.1, WP_092982815.1, WP_092982992.1, WP_092981819.1, WP_092982396.1, WP_092981841.1, WP_092982143.1, WP_092982077.1, WP_092982591.1, WP_092982454.1, WP_092980887.1, WP_092982442.1, WP_092982849.1, WP_092981470.1, WP_092982892.1, WP_092981082.1